Lipoprotein biosynthesis (signal peptide cleavage) in Thermogemmata fonticola

Class: Protein modification. Proteins placed by automatic annotation (unreviewed entries).

Other members. Genes: lspA (H0921_02585, A0A7V8VC58)
